Glutathione metabolism - Agrilutibacter terrestris
KEGG pathway lsx00480
Organism: Agrilutibacter terrestris (Prokaryotes > Bacteria > other Gammaproteobacteria > Agrilutibacter)
Projected from a reference pathway through KEGG orthologs, so not all of it need apply to this organism.
Class: Metabolism > Metabolism of other amino acids

Glutathione biosynthesis, glutamate => glutathione (module M00118, complete in this genome)
Step 1: L-Glutamate => gamma-L-Glutamyl-L-cysteine. ATP + L-Glutamate + L-Cysteine <=> ADP + Orthophosphate + gamma-L-Glutamyl-L-cysteine (R00894, EC 6.3.2.2). Catalysed by glutamate---cysteine ligase: H8B22_06120.
Step 2: gamma-L-Glutamyl-L-cysteine => Glutathione. ATP + gamma-L-Glutamyl-L-cysteine + Glycine <=> ADP + Orthophosphate + Glutathione (R00497, EC 6.3.2.3). Catalysed by glutathione synthase: gshB (H8B22_03325).

Further reactions
* 5-Oxoproline => L-Glutamate. ATP + 5-Oxoproline + 2 H2O <=> ADP + Orthophosphate + L-Glutamate (R00251, EC 3.5.2.9). Catalysed by 5-oxoprolinase (ATP-hydrolysing) subunit A: H8B22_12875; 5-oxoprolinase (ATP-hydrolysing) subunit B: pxpB (H8B22_12890); 5-oxoprolinase (ATP-hydrolysing) subunit C: H8B22_12885.
* Glutathione => Glutathione disulfide. Hydrogen peroxide + 2 Glutathione <=> Glutathione disulfide + 2 H2O (R00274, EC 1.11.1.9). Catalysed by glutathione peroxidase: H8B22_01615.
* Glutathione => Cys-Gly + L-Glutamate. Glutathione + H2O <=> Cys-Gly + L-Glutamate (R00494, EC 3.4.19.13). Catalysed by gamma-glutamyltranspeptidase / glutathione hydrolase: ggt (H8B22_11695), ggt (H8B22_07655).
* Cys-Gly => Glycine + L-Cysteine. Cys-Gly + H2O <=> L-Cysteine + Glycine (R00899, EC 3.4.11.1). Catalysed by leucyl aminopeptidase: H8B22_09325, H8B22_04020.
* Glutathione + L-Amino acid => (5-L-Glutamyl)-L-amino acid + Cys-Gly. Glutathione + L-Amino acid <=> Cys-Gly + (5-L-Glutamyl)-L-amino acid (R01262, EC 2.3.2.2). Catalysed by gamma-glutamyltranspeptidase / glutathione hydrolase: ggt.
* RX + Glutathione => R-S-Glutathione. RX + Glutathione <=> Halide + R-S-Glutathione (R03522, EC 2.5.1.18). Catalysed by glutathione S-transferase: H8B22_10070, H8B22_14020, H8B22_10605, H8B22_08655, H8B22_07020, gstA (H8B22_00830), H8B22_01250, H8B22_01450.
* R-S-Glutathione => R-S-Cysteinylglycine + L-Glutamate. R-S-Glutathione + H2O <=> R-S-Cysteinylglycine + L-Glutamate (R03916, EC 2.3.2.2). Catalysed by gamma-glutamyltranspeptidase / glutathione hydrolase: ggt.
* R-S-Cysteinylglycine => S-Substituted L-cysteine + Glycine. R-S-Cysteinylglycine + H2O <=> S-Substituted L-cysteine + Glycine (R04951, EC 3.4.11.1). Catalysed by leucyl aminopeptidase: H8B22_09325, H8B22_04020.
* Glutathione => Glutathione disulfide. 2 Glutathione + ROOH <=> Glutathione disulfide + H2O + ROH (R12578, EC 1.11.1.27). Catalysed by glutaredoxin/glutathione-dependent peroxiredoxin: H8B22_00900.
* NADP+ => NADPH. Isocitrate + NADP+ <=> 2-Oxoglutarate + CO2 + NADPH + H+ (R00267, EC 1.1.1.42). Catalysed by isocitrate dehydrogenase: H8B22_07060.
* NADP+ => NADPH. beta-D-Glucose 6-phosphate + NADP+ <=> D-Glucono-1,5-lactone 6-phosphate + NADPH + H+ (R02736, EC 1.1.1.363, 1.1.1.49). Catalysed by glucose-6-phosphate 1-dehydrogenase: zwf (H8B22_08535).
* Putrescine => Spermidine. S-Adenosylmethioninamine + Putrescine <=> 5'-Methylthioadenosine + Spermidine (R01920, EC 2.5.1.16). Catalysed by spermidine synthase: H8B22_14075, speE (H8B22_06545).
* Cadaverine => Aminopropylcadaverine. S-Adenosylmethioninamine + Cadaverine <=> 5'-Methylthioadenosine + Aminopropylcadaverine (R08359, EC 2.5.1.16). Catalysed by spermidine synthase: H8B22_14075, speE.

Modules complete in this genome
* Glutathione biosynthesis, glutamate => glutathione (M00118)
